One subsystem of EMBL GEMs Aequorivita sublithincola DSM 14238, a genome-scale metabolic model of Aequorivita sublithincola DSM 14238: 3 reactions and 1 gene.
The model file names no subsystems; reactions are grouped by the subsystem or pathway that their identifiers have in BiGG, VMH, KEGG or MetaCyc, so a group may be only a fragment of its pathway.

- H2 + O2 + Phenylacetyl-CoA → 1,2-Dihydroxy-1,2-dihydrophenylacetyl-CoA in the cytosol. Phenylacetyl-CoA oxygenase/reductase, no gene assigned.
- H+ + L-Phenylalanine → CO2 + Phenethylamine in the cytosol. L-Phenylalanine carboxy-lyase (EC 4.1.1.53), encoded by WP_014783579.1.
- H2O + O2 + Phenethylamine → Hydrogen peroxide + Ammonium + Phenylacetaldehyde in the cytosol. Phenethylamine oxidase (EC 1.4.3.6), no gene assigned.

Subsystem: Phenylalanine metabolism